Organism: Punica granatum
Source: MapMan bin assignment (PLAZA 5.0)

MUS81-dependent (2):
PGR119G1966, PGR031G0610

MUS81-independent (3):
PGR031G2062 PGR031G3275 PGR142G4233

Holliday junction resolvase (1):
PGR042G0347

Holliday junction resolvase (1):
PGR142G3430

MapMan bin: Cell cycle organisation > mitosis and meiosis > meiotic recombination > meiotic crossover > class II interference-insensitive crossover pathway
Identifier: 13.3.5.5.2
Parent bin: Cell cycle organisation > mitosis and meiosis > meiotic recombination > meiotic crossover
Child terms with annotated genes: Cell cycle organisation > mitosis and meiosis > meiotic recombination > meiotic crossover > class II interference-insensitive crossover pathway > MUS81-dependent pathway (2); Cell cycle organisation > mitosis and meiosis > meiotic recombination > meiotic crossover > class II interference-insensitive crossover pathway > MUS81-independent pathway (3); Cell cycle organisation > mitosis and meiosis > meiotic recombination > meiotic crossover > class II interference-insensitive crossover pathway > Holliday junction resolvase (GEN1) (1); Cell cycle organisation > mitosis and meiosis > meiotic recombination > meiotic crossover > class II interference-insensitive crossover pathway > Holliday junction resolvase (SEND1) (1)
